Gut microbiome atlas model msp_1128, a genome-scale metabolic model of unclassified Agathobaculum (metagenomic species pangenome msp_1128): subsystems with one or two reactions
The model file names no subsystems; reactions are grouped by the subsystem or pathway that their identifiers have in BiGG, VMH, KEGG or MetaCyc, so a group may be only a fragment of its pathway.

(aminomethyl)phosphonate degradation
1. Pyrophosphate phosphohydrolase, EC 3.6.1.1
   H2O + PPi → 2 Phosphate + 2 H+  (cytosol)

superoxide radicals degradation
1. Superoxide:superoxide oxidoreductase, EC 1.15.1.1
   2 O2- → O2 + H2O2  (cytosol)

Carbon fixation pathways in prokaryotes
1. succinate:NAD+ oxidoreductase, EC 1.3.1.6
   NADH + H+ + Fumarate → NAD + Succinate  (cytosol)

Lysine degradation
1. L-Lysine carboxy-lyase, EC 4.1.1.18
   L-Lysine + H+ → CO2 + Cadaverine  (cytosol)
2. D-Lysine:2-oxocarboxylate aminotransferase, EC 2.6.1.21
   D-Lysine + 2-Oxo acid ⇌ H+ + 2-Oxo-6-aminocaproate + D-Amino acid  (cytosol)

beta-Alanine metabolism
1. L-Aspartate 1-carboxy-lyase, EC 4.1.1.11, 4.1.1.15
   L-Aspartate + H+ → CO2 + beta-Alanine  (cytosol)
2. 3-Aminopropanoate:2-oxoglutarate aminotransferase, EC 2.6.1.19, 2.6.1.55
   2-Oxoglutarate + beta-Alanine ⇌ L-Glutamate + 3-Oxopropanoate  (cytosol)

S-methyl-5-thio-alpha-D-ribose 1-phosphate degradation II
1. O-Acetyl-L-homoserine acetate-lyase (adding methanethiol), EC 2.5.1.49, 4.2.99.10
   MTTL + O-Acetyl-L-homoserine → Acetate + L-Methionine + H+  (cytosol)

Ubiquinone and other terpenoid-quinone biosynthesis
1. L-Tyrosine:2-oxoglutarate aminotransferase, EC 2.6.1.1, 2.6.1.1, 2.6.1.9, 2.6.1.5, 2.6.1.57, 2.6.1.9
   2-Oxoglutarate + L-Tyrosine ⇌ L-Glutamate + p-hydroxyphenylpyruvate  (cytosol)
2. 2-succinyl-5-enolpyruvyl-6-hydroxy-3-cyclohexene-1-carboxylate, EC 2.2.1.9
   2-Oxoglutarate + H+ + Isochorismate → CO2 + 2-Succinyl-5-enolpyruvyl-6-hydroxy-3-cyclohexene-1-carboxylate  (cytosol)

succinoglycan biosynthesis
1. UDP galactose:undecaprenyl-phosphate galactose phosphotransferase, EC 2.7.8.6
   UDP-galactose + Undecaprenylphosphate ⇌ UMP + alpha-D-Galactosyl-diphosphoundecaprenol  (cytosol)

Carbon fixation in photosynthetic organisms
1. Sedoheptulose 1,7-bisphosphate D-glyceraldehyde-3-phosphate-lyase, EC 4.1.2.13
   Sedoheptulose 1,7-bisphosphate ⇌ Glycerone-phosphate + D-Erythrose4-phosphate  (cytosol)

sedoheptulose bisphosphate bypass
1. ATP:Sedoheptulose 7-phosphate 1-phosphotransferase, EC 2.7.1.11
   ATP + Sedoheptulose7-phosphate → ADP + Sedoheptulose 1,7-bisphosphate  (cytosol)

Benzoate degradation
1. (S)-3-Hydroxybutanoyl-CoA:NADP+ oxidoreductase, EC 1.1.1.157
   NADPH + H+ + Acetoacetyl-CoA → NADP + (S)-3-Hydroxybutyryl-CoA  (cytosol)
2. 4-Carboxymuconolactone carboxy-lyase, EC 4.1.1.44
   H+ + 4-Carboxymuconolactone ⇌ CO2 + 3-oxoadipate-enol-lactone  (cytosol)

Retinol metabolism
1. Retinol:NAD+ oxidoreductase, EC 1.1.1.105, 1.1.1.1
   NADH + H+ + Retinal → NAD + Retinol  (cytosol)

C5-Branched dibasic acid metabolism
1. cis-Aconitate carboxy-lyase, EC 4.1.1.6
   H+ + cis-Aconitate → CO2 + Itaconate  (cytosol)
2. Succinyl-CoA:citramalate CoA-transferase, EC 2.8.3.7
   Succinyl-CoA + Itaconate ⇌ Succinate + Itaconyl-CoA  (cytosol)

L-lysine biosynthesis I
1. L-Aspartate-4-semialdehyde hydro-lyase (adding pyruvate and, EC 4.2.1.52
   Pyruvate + L-Aspartate4-semialdehyde → 2 H2O + H+ + Dihydrodipicolinate  (cytosol)

Taurine and hypotaurine metabolism
1. rxn01758
   H2O + NAD + 3-Sulfinoalanine → NADH + H+ + L-Cysteate  (cytosol)

Furfural degradation
1. 2-Furoate:CoA ligase (AMP-forming), EC 6.2.1.31
   ATP + CoA + H+ + 2-Furoate → PPi + AMP + 2-Furoyl-CoA  (cytosol)

Tryptophan metabolism
1. 3-Indoleacetonitrile aminohydrolase, EC 3.5.5.1
   2 H2O + 3-Indoleacetonitrile ⇌ NH3 + Indoleacetate  (cytosol)
2. Indole-3-acetamide amidohydrolase, EC 3.5.1.4
   H2O + Indole-3-acetamide → NH3 + Indoleacetate  (cytosol)

superpathway of seleno-compound metabolism
1. O3-Acetyl-L-serine acetate-lyase (adding hydrogen sulfide), EC 2.5.1.47
   O-Acetyl-L-serine + Selenide ⇌ Acetate + H+ + Selenocysteine  (cytosol)

Sphingolipid metabolism
1. Acylneuraminyl hydrolase, EC 3.2.1.18
   H2O + GM4 → Neu5Ac + Cerebroside  (cytosol)

Lipopolysaccharide biosynthesis
1. 3-deoxy-D-manno-octulosonic acid transferase, EC 2.-.-.-
   CMP-KDO + Lipid IV(A) ⇌ CMP + KDO-lipid IV(A)  (cytosol)
2. 3-deoxy-D-manno-octulosonic acid transferase, EC 2.-.-.-
   CMP-KDO + KDO-lipid IV(A) ⇌ CMP + kdo2-lipid iva  (cytosol)

Phenylpropanoid biosynthesis
1. beta-D-Glucosyl-2-coumarinate glucohydrolase, EC 3.2.1.21
   H2O + beta-D-Glucosyl-2-coumarinate → D-Glucose + 2-Coumarinate  (cytosol)

Caprolactam degradation
1. 6-Hydroxyhexanoate:NADP+ oxidoreductase, EC 1.1.1.2
   NADPH + H+ + 6-Oxohexanoate → NADP + 6-Hydroxyhexanoate  (cytosol)

Chlorocyclohexane and chlorobenzene degradation
1. Chloroacetic acid halidohydrolase, EC 3.8.1.2, 3.8.1.3
   H2O + Chloroacetic acid ⇌ H+ + Cl- + Glycolate  (cytosol)

Styrene degradation
1. AMID5, EC 3.5.1.4
   H2O + Acrylamide → NH3 + Acrylate  (cytosol)
2. phenylacetonitrile aminohydrolase, EC 3.5.5.1
   NH3 + PACT → 2 H2O + H+ + Benzyl cyanide  (cytosol)

poly(ribitol phosphate) wall teichoic acid biosynthesis I (B. subtilis)
1. UDP-N-acetyl-D-mannosamine:N-acetyl-beta-D-, EC 2.4.1.187
   UDP-N-acetyl-D-mannosamine + Undecaprenyl diphospho N-acetyl-glucosamine ⇌ UDP + N-Acetyl-beta-D-mannosaminyl-1,4-N-acetyl-D- glucosaminyldiphosphoundecaprenol  (cytosol)

acetyl-CoA fermentation to butanoate II
1. (S)-3-Hydroxybutanoyl-CoA:NADP+ oxidoreductase, EC 1.1.1.157
   NADPH + H+ + Acetoacetyl-CoA → NADP + 3-Hydroxybutanoyl-CoA  (cytosol)

Naphthalene degradation
1. alcohol:NAD+ oxidoreductase, EC 1.1.1.1
   NADH + H+ + 1-Naphthaldehyde → NAD + 1-Naphthalenemethanol  (cytosol)
2. alcohol:NAD+ oxidoreductase, EC 1.1.1.1
   NADH + H+ + 2-Naphthaldehyde → NAD + (2-Naphthyl)methanol  (cytosol)

Metabolism of xenobiotics by cytochrome P450
1. 1,2-Dihydronaphthalene-1,2-diol dehydrogenase, EC 1.3.1.20
   NADP + 1,2-Dihydronaphthalene-1,2-diol → NADPH + H+ + 1,2-Naphthalenediol  (cytosol)
2. Trichloroethanol:NAD+ oxidoreductase, EC 1.1.1.1
   NADH + H+ + Chloral hydrate → H2O + NAD + Trichloroethanol  (cytosol)

adenosylcobalamin biosynthesis II (aerobic)
1. S-adenosyl-L-methionine:precorrin-1 C-methyltransferase, EC 2.1.1.107
   S-Adenosyl-homocysteine + H+ + Precorrin 2 → S-Adenosyl-L-methionine + Precorrin 1  (cytosol)
2. S-adenosyl-L-methionine:uroporphyrinogen-III C-methyltransferase, EC 2.1.1.107
   S-Adenosyl-homocysteine + H+ + Precorrin 1 → S-Adenosyl-L-methionine + UroporphyrinogenIII  (cytosol)

glycine betaine biosynthesis IV (from glycine)
1. S-adenosyl-L-methionine:sarcosine N-methyltransferase, EC 2.1.1.156, 2.1.1.157
   S-Adenosyl-L-methionine + Sarcosine → S-Adenosyl-homocysteine + H+ + Dimethylglycine  (cytosol)
2. S-adenosyl-L-methionine:N,N-dimethylglycine N-methyltransferase, EC 2.1.1.157
   S-Adenosyl-homocysteine + H+ + BET → S-Adenosyl-L-methionine + Dimethylglycine  (cytosol)

long-chain fatty acid activation
1. fatty-acid--CoA ligase (tetradecanoate), EC 6.2.1.3
   ATP + CoA + H+ + Myristic acid → PPi + AMP + Myristoyl-CoA  (cytosol)

S-adenosyl-L-methionine cycle I
1. S-(5-deoxy-D-ribos-5-yl)-L-homocysteine homocysteine-lyase, EC 4.4.1.21
   S-Ribosylhomocysteine → Homocysteine + 4-5-dihydroxy-2-3-pentanedione  (cytosol)

D-Arginine and D-ornithine metabolism
1. D-Ornithine:2-oxoglutarate aminotransferase, EC 2.6.1.21
   D-Ornithine + 2-Oxo acid ⇌ H+ + 2-Oxo-5-aminovalerate + D-Amino acid  (cytosol)
2. D-Arginine:2-oxoglutarate aminotransferase, EC 2.6.1.21
   D-Arginine + 2-Oxo acid ⇌ H+ + 2-Oxo-5-guanidinopentanoate + D-Amino acid  (cytosol)

Glycosphingolipid biosynthesis - ganglio series
1. N-Acetyl-D-galactosaminyl-(N-acetylneuraminyl)-D-galactosyl-D-, EC 3.2.1.52
   H2O + GM2 → N-Acetyl-D-chondrosamine + GM3  (cytosol)

Penicillin and cephalosporin biosynthesis
1. Penicillin hydrolase, EC 3.5.2.6
   H2O + Penam → H+ + Penicilloic acid  (cytosol)

UREA CYCLE
1. rxn07456, EC 6.3.5.5
   2 ATP + NH3 + H2CO3 → 2 ADP + Phosphate + H+ + Carbamoylphosphate  (cytosol)

vancomycin resistance I
1. D-Ala-D-Ala dipeptidase, EC 3.4.13.22, 3.4.17.14
   H2O + Ala-Ala ⇌ 2 D-Alanine  (cytosol)

Ascorbate and aldarate metabolism
1. rxn07489, EC 3.1.3.-
   H2O + L-Galactose 1-phosphate → Phosphate + H+ + L-Galactose  (cytosol)

Biosynthesis of unsaturated fatty acids
1. rxn07573, EC 1.1.1.-
   NADPH + H+ + 3-Oxostearoyl-CoA → NADP + 3-Hydroxystearoyl-CoA  (cytosol)

enterobacterial common antigen biosynthesis
1. UDP-N-acetylglucosamine:undecaprenylphosphate N-acetylglucosamine -1-phosphate transferase, EC 2.7.8.33
   UDP-N-acetylglucosamine + Undecaprenylphosphate ⇌ UMP + Undecaprenyl diphospho N-acetyl-glucosamine  (cytosol)

superpathway of fatty acid biosynthesis II (plant)
1. enoyl-[acyl-carrier-protein] reductase (NADH) (n-C16:0), EC 1.3.1.9
   NADH + H+ + (2E)-Hexadecenoyl-[acp] → NAD + Palmitoyl-ACP  (cytosol)

superpathway of phospholipid biosynthesis I (bacteria)
1. stearoyl-glycerol-3-phosphate O-acyltransferase, EC 2.3.1.15
   Glycerol-3-phosphate + strcoa → CoA + 1-octadecanoyl-sn-glycerol 3-phosphate  (cytosol)

Phosphonate and phosphinate metabolism
1. acetyl-CoA:demethylphosphinothricin N-acetyltransferase, EC 2.3.1.-, 2.3.1.183
   Acetyl-CoA + Demethylphosphinothricin ⇌ CoA + N-Adpt  (cytosol)

sulfide oxidation III (persulfide dioxygenase)
1. S-sulfanylglutathione:oxygen oxidoreductase, EC 1.13.11.18
   H2O + O2 + S-Sulfanylglutathione → GSH + Sulfite  (cytosol)

Chloroalkane and chloroalkene degradation
1. trans-3-Chloro-2-propene-1-ol:NAD+ oxidoreductase, EC 1.1.1.1
   NAD + trans-3-Chloro-2-propene-1-ol ⇌ NADH + H+ + 3-Chloroallyl aldehyde  (cytosol)
2. cis-3-Chloro-2-propene-1-ol:NAD+ oxidoreductase, EC 1.1.1.1
   NAD + cis-3-Chloro-2-propene-1-ol ⇌ NADH + H+ + cis-3-Chloroallyl aldehyde  (cytosol)

ATP biosynthesis
1. ATP synthase (four protons for one ATP) (periplasm), EC 3.6.3.14, 7.1.2.2
   ADP [cytosol] + Phosphate [cytosol] + 4 H+ [extracellularC] → H2O [cytosol] + ATP [cytosol] + 3 H+ [cytosol]

L-leucine degradation I
1. 4-Methyl-2-oxopentanoate:NAD+ oxidoreductase, EC 1.2.1.25
   ADP + Phosphate + Isovaleryl-CoA → ATP + CoA + Isovaleric acid  (cytosol)